# Caldimicrobium thiodismutans TF1

Carbohydrate-active enzymes of this genome, by CAZy family (locus or protein name [GenBank protein]).
Taxonomy ID: 1653476
Lineage: cellular organisms; Bacteria; Pseudomonadati; Thermodesulfobacteriota; Thermodesulfobacteria; Thermodesulfobacteriales; Thermodesulfobacteriaceae; Caldimicrobium
Glycoside Hydrolases (GH) in 7 proteins; GlycosylTransferases (GT) in 30 proteins; Carbohydrate Esterases (CE) in 1 proteins; Carbohydrate-Binding Modules (CBM) in 2 proteins

GH3
  THC_1168 (fragment) [BAU23540.1]
GH23
  THC_0987 [BAU23371.1]
  THC_1512 [BAU23877.1]
GH57
  THC_0893 [BAU23278.1]
GH103
  THC_0021 [BAU22428.1]
GH133
  THC_0891 [BAU23276.1]
GH171
  THC_0959 [BAU23343.1]
GT2
  THC_1559 [BAU23924.1]
  THC_0725 [BAU23116.1]
  THC_1193 [BAU23564.1]
  THC_0333 [BAU22731.1]
  THC_1563 [BAU23928.1]
  THC_1549 [BAU23914.1]
GT4
  THC_1195 (fragment) [BAU23566.1]
  THC_1220 [BAU23591.1]
  THC_1189 [BAU23560.1]
  THC_1556 [BAU23921.1]
  THC_1186 [BAU23557.1]
  THC_0892 [BAU23277.1]
  THC_1192 [BAU23563.1]
  THC_1554 [BAU23919.1]
  THC_1219 [BAU23590.1]
GT9
  THC_0158 [BAU22558.1]
  THC_0510 [BAU22904.1]
GT19
  THC_1540 [BAU23905.1]
GT28
  THC_0788 [BAU23179.1]
GT30
  THC_0425 [BAU22820.1]
GT35
  THC_0894 [BAU23279.1]
GT51
  THC_0489 [BAU22883.1]
  THC_1128 [BAU23502.1]
GT66
  THC_0639 [BAU23031.1]
GT83
  THC_1550 [BAU23915.1]
  THC_1552 [BAU23917.1]
GT119
  THC_0293 [BAU22691.1]
GT121
  THC_1551 [BAU23916.1]
  THC_1555 (fragment) [BAU23920.1]
GTnc
  THC_1509 [BAU23874.1]
CE11
  THC_1086 [BAU23465.1]
CBM50+CBM50+CBM50
  THC_0411 [BAU22807.1]
  THC_0960 [BAU23344.1]